Organism: Trifolium pratense
Source: MapMan bin assignment (PLAZA 5.0)

Genes assigned to this bin (3):
- TPR.G30554
- TPR.G40837
- TPR.G4655

MapMan bin: RNA processing > RNA surveillance > exosome complex > associated co-factor activities > RNA degradation surveillance factor (SOP1)
Identifier: 16.4.1.2.4
Parent bin: RNA processing > RNA surveillance > exosome complex > associated co-factor activities
